Peptidoglycan biosynthesis in Novosphingobium resinovorum

Class: Cell wall biogenesis. Proteins placed by automatic annotation (unreviewed entries).

Member: D-alanine--D-alanine ligase (EC 6.3.2.4). Genes: ddl (BES08_09725, A0A031JWS8)
  2 D-alanine + ATP = D-alanyl-D-alanine + ADP + phosphate + H(+) [RHEA:11224]
Member: UDP-N-acetylmuramate dehydrogenase (EC 1.3.1.98). Genes: murB (BES08_09735, A0A031JYB8), murB (BES08_11915, A0A1D8A5K1)
  UDP-N-acetyl-alpha-D-muramate + NADP(+) = UDP-N-acetyl-3-O-(1-carboxyvinyl)-alpha-D-glucosamine + NADPH + H(+) [RHEA:12248]
Member: glutamate racemase (EC 5.1.1.3). Genes: murI (BES08_02085, A0A1D8A0N4)
  L-glutamate = D-glutamate [RHEA:12813]
Member: UDP-N-acetylmuramoyl-L-alanine--D-glutamate ligase (EC 6.3.2.9). Genes: murD (BES08_09755, A0A031JUE4)
  UDP-N-acetyl-alpha-D-muramoyl-L-alanine + D-glutamate + ATP = UDP-N-acetyl-alpha-D-muramoyl-L-alanyl-D-glutamate + ADP + phosphate + H(+) [RHEA:16429]
Member: UDP-N-acetylglucosamine 1-carboxyvinyltransferase (EC 2.5.1.7). Genes: murA (BES08_13485, A0A031K0G7)
  phosphoenolpyruvate + UDP-N-acetyl-alpha-D-glucosamine = UDP-N-acetyl-3-O-(1-carboxyvinyl)-alpha-D-glucosamine + phosphate [RHEA:18681]
Member: UDP-N-acetylmuramate--L-alanine ligase (EC 6.3.2.8). Genes: murC (BES08_09740, A0A031JX53)
  UDP-N-acetyl-alpha-D-muramate + L-alanine + ATP = UDP-N-acetyl-alpha-D-muramoyl-L-alanine + ADP + phosphate + H(+) [RHEA:23372]
Member: UDP-N-acetylmuramoyl-L-alanyl-D-glutamate--2,6-diaminopimelate ligase (EC 6.3.2.13). Genes: murE (BES08_09770, A0A031JWU3)
  UDP-N-acetyl-alpha-D-muramoyl-L-alanyl-D-glutamate + meso-2,6-diaminopimelate + ATP = UDP-N-acetyl-alpha-D-muramoyl-L-alanyl-gamma-D-glutamyl-meso-2,6-diaminopimelate + ADP + phosphate + H(+) [RHEA:23676]
Member: peptidoglycan glycosyltransferase (EC 2.4.99.28). Genes: BES08_22530 (A0A031JP33), mrdB (BES08_03645, A0A031K4S9), BES08_05055 (A0A1D8A297), mtgA (BES08_08540, A0A1D8A3U9), BES08_10130 (A0A1D8A4N7), mrdB (BES08_29880, A0A1D8AG64)
  [GlcNAc-(1->4)-Mur2Ac(oyl-L-Ala-gamma-D-Glu-L-Lys-D-Ala-D-Ala)](n)-di-trans,octa-cis-undecaprenyl diphosphate + beta-D-GlcNAc-(1->4)-Mur2Ac(oyl-L-Ala-gamma-D-Glu-L-Lys-D-Ala-D-Ala)-di-trans,octa-cis-undecaprenyl diphosphate = [GlcNAc-(1->4)-Mur2Ac(oyl-L-Ala-gamma-D-Glu-L-Lys-D-Ala-D-Ala)](n+1)-di-trans,octa-cis-undecaprenyl diphosphate + di-trans,octa-cis-undecaprenyl diphosphate + H(+) [RHEA:23708]
Member: UDP-N-acetylmuramoyl-tripeptide--D-alanyl-D-alanine ligase (EC 6.3.2.10). Genes: murF (BES08_09765, A0A031JX57)
  D-alanyl-D-alanine + UDP-N-acetyl-alpha-D-muramoyl-L-alanyl-gamma-D-glutamyl-meso-2,6-diaminopimelate + ATP = UDP-N-acetyl-alpha-D-muramoyl-L-alanyl-gamma-D-glutamyl-meso-2,6-diaminopimeloyl-D-alanyl-D-alanine + ADP + phosphate + H(+) [RHEA:28374]
Member: phospho-N-acetylmuramoyl-pentapeptide-transferase (EC 2.7.8.13). Genes: mraY (BES08_09760, A0A031JYC2)
  UDP-N-acetyl-alpha-D-muramoyl-L-alanyl-gamma-D-glutamyl-meso-2,6-diaminopimeloyl-D-alanyl-D-alanine + di-trans,octa-cis-undecaprenyl phosphate = di-trans,octa-cis-undecaprenyl diphospho-N-acetyl-alpha-D-muramoyl-L-alanyl-D-glutamyl-meso-2,6-diaminopimeloyl-D-alanyl-D-alanine + UMP [RHEA:28386]
Member: undecaprenyldiphospho-muramoylpentapeptide beta-N-acetylglucosaminyltransferase (EC 2.4.1.227). Genes: murG (BES08_09745, A0A031JWU0)
  di-trans,octa-cis-undecaprenyl diphospho-N-acetyl-alpha-D-muramoyl-L-alanyl-D-glutamyl-meso-2,6-diaminopimeloyl-D-alanyl-D-alanine + UDP-N-acetyl-alpha-D-glucosamine = di-trans,octa-cis-undecaprenyl diphospho-[N-acetyl-alpha-D-glucosaminyl-(1->4)]-N-acetyl-alpha-D-muramoyl-L-alanyl-D-glutamyl-meso-2,6-diaminopimeloyl-D-alanyl-D-alanine + UDP + H(+) [RHEA:31227]
Other members. Genes: BES08_21595 (A0A031JR15), BES08_11675 (A0A031JSG2), BES08_04190 (A0A031K4E9), murJ (BES08_10400, A0A1D8A4S2), BES08_15960 (A0A1D8A7J6), BES08_17005 (A0A1D8A836), BES08_01370 (A0A1D8A8I6), BES08_27890 (A0A1D8AFV2)
